MapMan bin: RNA processing > RNA modification > N6-threonylcarbamoylation > KEOPS/EKC threonylcarbamoyl-AMP synthase complex > component BUD32
Species: Anthoceros agrestis
Database: MapMan bin assignment (PLAZA 5.0)
Identifier: 16.5.2.2.2
Parent bin: RNA processing > RNA modification > N6-threonylcarbamoylation > KEOPS/EKC threonylcarbamoyl-AMP synthase complex

Genes assigned to this bin (1):
- AagrBONN_evm.TU.Sc2ySwM_362.2288
